Pyridoxine 5'-phosphate biosynthesis in Sulfitobacter delicatus

Class: Cofactor biosynthesis. Proteins placed by automatic annotation (unreviewed entries).

Sub-pathway: pyridoxine 5'-phosphate from D-erythrose 4-phosphate
Step 4 of 5: 4-hydroxythreonine-4-phosphate dehydrogenase (EC 1.1.1.262). Genes: pdxA (SAMN04489759_104117, A0A1G7QN47)
  4-(phosphooxy)-L-threonine + NAD(+) = 3-amino-2-oxopropyl phosphate + CO2 + NADH [RHEA:32275]
Step 5 of 5: pyridoxine 5'-phosphate synthase (EC 2.6.99.2). Genes: pdxJ (SAMN04489759_101216, A0A1G7HT89)
  3-amino-2-oxopropyl phosphate + 1-deoxy-D-xylulose 5-phosphate = pyridoxine 5'-phosphate + phosphate + 2 H2O + H(+) [RHEA:15265]
